Folate biosynthesis in Paraburkholderia fungorum
Subsystem of Paraburkholderia_fungorum_MAG_02__testmultiplegenomes_RAST_fbamodel_SEED_model (TheMEMOLab/SalmonMicrobialGenomeAtlas_SMGA), a genome-scale metabolic model of Paraburkholderia fungorum. It holds 13 reactions and 14 genes.
The model file names no subsystems; reactions are grouped by the subsystem or pathway that their identifiers have in BiGG, VMH, KEGG or MetaCyc, so a group may be only a fragment of its pathway.

reaction | equation | compartment | EC | gene rule | PMID
chorismate:L-glutamine aminotransferase | L-Glutamine + Chorismate <=> L-Glutamate + ADC | cytosol_0 | 2.6.1.85 | Paraburkholderia_fungorum_MAG_02__testmultiplegenomes.RAST.CDS.6588 or Paraburkholderia_fungorum_MAG_02__testmultiplegenomes.RAST.CDS.7502 | -
7,8-dihydropteroate:L-glutamate ligase (ADP-forming) | ATP + L-Glutamate + Dihydropteroate => ADP + Phosphate + H+ + Dihydrofolate | cytosol_0 | 6.3.2.12, 6.3.2.17 | (Paraburkholderia_fungorum_MAG_02__testmultiplegenomes.RAST.CDS.6762 or Paraburkholderia_fungorum_MAG_02__testmultiplegenomes.RAST.CDS.1512) and (Paraburkholderia_fungorum_MAG_02__testmultiplegenomes.RAST.CDS.6762 or Paraburkholderia_fungorum_MAG_02__testmultiplegenomes.RAST.CDS.1512) | -
4-amino-4-deoxychorismate pyruvate-lyase | ADC => Pyruvate + H+ + ABEE | cytosol_0 | 4.1.3.38 | Paraburkholderia_fungorum_MAG_02__testmultiplegenomes.RAST.CDS.7502 | -
2 amino 4 hydroxy 6 hydroxymethyl 7 8 dihydropteridine diphosphate 4 aminobenzoate 2 amino 4 hydroxydihydropteridine 6 methenyltransferase | ABEE + 2-Amino-4-hydroxy-6-hydroxymethyl-7-8-dihydropteridinediphosphate => PPi + H+ + Dihydropteroate | cytosol_0 | 2.5.1.15 | Paraburkholderia_fungorum_MAG_02__testmultiplegenomes.RAST.CDS.3087 or Paraburkholderia_fungorum_MAG_02__testmultiplegenomes.RAST.CDS.7498 | -
2 amino 4 hydroxy 6 hydroxymethyl 7 8 dihydropteridine 4 aminobenzoate 2 amino 4 hydroxydihydropteridine 6 methenyltransferase | ABEE + 6-hydroxymethyl dihydropterin <=> H2O + Dihydropteroate | cytosol_0 | 2.5.1.15 | Paraburkholderia_fungorum_MAG_02__testmultiplegenomes.RAST.CDS.3087 or Paraburkholderia_fungorum_MAG_02__testmultiplegenomes.RAST.CDS.7498 | -
GTP 8 9 hydrolase | H2O + GTP => Formamidopyrimidine nucleoside triphosphate | cytosol_0 | 3.5.4.16 | Paraburkholderia_fungorum_MAG_02__testmultiplegenomes.RAST.CDS.6702 or (Paraburkholderia_fungorum_MAG_02__testmultiplegenomes.RAST.CDS.7460 or Paraburkholderia_fungorum_MAG_02__testmultiplegenomes.RAST.CDS.946) | -
formamidopyrimidine nucleoside triphosphate amidohydrolase | H2O + Formamidopyrimidine nucleoside triphosphate <=> Formate + H+ + 2,5-Diaminopyrimidine nucleoside triphosphate | cytosol_0 | 3.5.4.16 | Paraburkholderia_fungorum_MAG_02__testmultiplegenomes.RAST.CDS.6702 or (Paraburkholderia_fungorum_MAG_02__testmultiplegenomes.RAST.CDS.7460 or Paraburkholderia_fungorum_MAG_02__testmultiplegenomes.RAST.CDS.946) | -
2 5 Diaminopyrimidine nucleoside triphosphate mutase | 2,5-Diaminopyrimidine nucleoside triphosphate <=> 2,5-Diamino-6-(5'-triphosphoryl-3',4'-trihydroxy-2'-oxopentyl)- amino-4-oxopyrimidine | cytosol_0 | 3.5.4.16 | Paraburkholderia_fungorum_MAG_02__testmultiplegenomes.RAST.CDS.6702 or (Paraburkholderia_fungorum_MAG_02__testmultiplegenomes.RAST.CDS.946 or Paraburkholderia_fungorum_MAG_02__testmultiplegenomes.RAST.CDS.7460) or Paraburkholderia_fungorum_MAG_02__testmultiplegenomes.RAST.CDS.8216 | -
2 Amino 4 hydroxy 6 erythro 1 2 3 trihydroxypropyl dihydropteridine triphosphate hydrolase | 2,5-Diamino-6-(5'-triphosphoryl-3',4'-trihydroxy-2'-oxopentyl)- amino-4-oxopyrimidine => H2O + 7,8-Dihydroneopterin 3'-triphosphate | cytosol_0 | 3.5.4.16 | Paraburkholderia_fungorum_MAG_02__testmultiplegenomes.RAST.CDS.6542 or Paraburkholderia_fungorum_MAG_02__testmultiplegenomes.RAST.CDS.6702 or (Paraburkholderia_fungorum_MAG_02__testmultiplegenomes.RAST.CDS.946 or Paraburkholderia_fungorum_MAG_02__testmultiplegenomes.RAST.CDS.7460) | -
Dihydroneopterin triphosphate pyrophosphatase | H2O + 7,8-Dihydroneopterin 3'-triphosphate => PPi + 2 H+ + Dihydroneopterin phosphate | cytosol_0 | 3.6.1.-, 3.6.1.67 | Paraburkholderia_fungorum_MAG_02__testmultiplegenomes.RAST.CDS.5069 | -
2 Amino 4 hydroxy 6 erythro 1 2 3 trihydroxypropyl dihydropteridine triphosphate phosphohydrolase alkaline optimum | 3 H2O + 7,8-Dihydroneopterin 3'-triphosphate => 3 Phosphate + 3 H+ + Dihydroneopterin | cytosol_0 | 3.1.3.1 | Paraburkholderia_fungorum_MAG_02__testmultiplegenomes.RAST.CDS.7443 | -
2 amino 4 hydroxy 6 D erythro 1 2 3 trihydroxypropyl 7 8 dihydropteridine glycolaldehyde lyase | Dihydroneopterin <=> Glycolaldehyde + 6-hydroxymethyl dihydropterin | cytosol_0 | 4.1.2.25 | Paraburkholderia_fungorum_MAG_02__testmultiplegenomes.RAST.CDS.6213 | -
ATP 2 amino 4 hydroxy 6 hydroxymethyl 7 8 dihydropteridine 6 pyrophosphotransferase | ATP + 6-hydroxymethyl dihydropterin => AMP + H+ + 2-Amino-4-hydroxy-6-hydroxymethyl-7-8-dihydropteridinediphosphate | cytosol_0 | 2.7.6.3 | Paraburkholderia_fungorum_MAG_02__testmultiplegenomes.RAST.CDS.7498 | -